Regulon: LOC106300389 targets
Species: Brassica oleracea
Database: PlantRegMap

Genes with the motif in their promoter (947):
LOC106318624, LOC106300674, LOC106333059, LOC106307062, LOC106319327, LOC106324875, LOC106315386, LOC106307908, LOC106296465, LOC106320000, LOC106310437, LOC106317248, LOC106322522, LOC106327784, LOC106316495, LOC106340994, LOC106299849, LOC106315137, LOC106336386, LOC106293909, LOC106324924, LOC106296362, LOC106335198, LOC106302519, LOC106294091,
LOC106300713, LOC106295478, LOC106323458, LOC106321537, LOC106295746, LOC106335770, LOC106315938, LOC106314049, LOC106318164, LOC106299200, LOC106326859, LOC106331772, LOC106315671, LOC106344016, LOC106341205, LOC106312331, LOC106294926, LOC106306589, LOC106308044, LOC106300658, TRNAI-UAU, LOC106342501, LOC106299758, LOC106315171, LOC106335665,
LOC106322945, LOC106317467, LOC106312055, LOC106329641, LOC106335741, LOC106328733, LOC106306347, LOC106336611, LOC106322820, LOC106292628, LOC106324641, LOC106299189, LOC106329993, LOC106336537, LOC106316181, LOC106296701, LOC106338064, LOC106334577, LOC106305948, LOC106313685, LOC106337102, LOC106343068, LOC106292651, LOC106317005, LOC106343608,
LOC106331523, LOC106314534, LOC106327335, LOC106319540, LOC106344543, LOC106306936, LOC106318804, LOC106312914, LOC106293938, LOC106317768, LOC106329074, LOC106329153, LOC106342302, LOC106311130, LOC106297523, LOC106325930, LOC106313994, LOC106308469, LOC106296725, LOC106324257, LOC106311953, LOC106331528, LOC106296236, LOC106334606, LOC106320429,
LOC106325786, LOC106327702, LOC106330032, LOC106330437, LOC106308956, LOC106301417, LOC106323357, LOC106298748, LOC106327585, LOC106340900, LOC106312732, LOC106312453, LOC106322241, LOC106299371, LOC106306394, LOC106332521, LOC106304343, LOC106334357, LOC106311611, LOC106305489, LOC106308122, LOC106295167, LOC106300413, LOC106298449, LOC106310969,
LOC106297922, LOC106301008, LOC106327798, LOC106306430, LOC106296637, LOC106342479, LOC106301518, LOC106294676, LOC106334379, LOC106314043, LOC106335035, LOC106303535, LOC106312307, LOC106319691, LOC106319602, LOC106341075, LOC106325933, LOC106315103, LOC106339477, LOC106343091, LOC106297842, LOC106306467, LOC106296192, LOC106341810, LOC106309263,
LOC106320846, LOC106298717, LOC106336970, LOC106343613, LOC106330088, LOC106344563, LOC106324089, LOC106304903, LOC106300714, LOC106311194, LOC106316915, LOC106343815, LOC106292609, TRNAN-GUU, LOC106328843, LOC106318850, LOC106329786, LOC106340057, LOC106344520, LOC106318104, LOC106330895, LOC106298133, LOC106338934, LOC106295855, LOC106306769,
LOC106321323, LOC106313095, LOC106310276, LOC106304450, LOC106310056, LOC106317857, LOC106295591, LOC106321743, LOC106298014, LOC106300087, LOC106307559, LOC106304926, LOC106305320, LOC106330530, LOC106293406, LOC106305520, LOC106311320, LOC106301568, LOC106299472, LOC106341812, LOC106309597, LOC106312808, LOC106308909, LOC106335514, LOC106307641,
LOC106328003, LOC106314535, LOC106301048, LOC106315235, LOC106331160, LOC106321522, LOC106322714, LOC106310471, LOC106298140, LOC106340612, LOC106320654, LOC106341773, LOC106319252, LOC106307858, LOC106331979, LOC106310755, LOC106301318, LOC106323565, LOC106296828, LOC106329845, LOC106315882, LOC106295262, LOC106298659, LOC106326163, LOC106322860,
LOC106342220, LOC106311069, LOC106331603, LOC106304000, LOC106328773, LOC106324155, LOC106344544, LOC106322289, LOC106328114, LOC106320150, LOC106303474, LOC106341400, LOC106309073, LOC106300260, LOC106325136, LOC106324858, LOC106336954, LOC106307502, LOC106319958, LOC106319482, LOC106304177, LOC106344786, LOC106301666, LOC106326975, LOC106319411,
LOC106345092, LOC106341837, LOC106303154, LOC106326797, LOC106297193, LOC106318718, LOC106304364, LOC106337072, LOC106336671, LOC106299530, LOC106326544, LOC106305758, LOC106326840, LOC106342441, LOC106326805, LOC106327411, LOC106339920, LOC106317356, LOC106314150, LOC106328756, LOC106337618, LOC106292969, LOC106342833, LOC106342483, LOC106339543,
LOC106343135, LOC106335152, LOC106316568, LOC106312523, LOC106328679, LOC106337702, LOC106295547, LOC106333049, LOC106335575, TRNAA-AGC, LOC106319973, LOC106312950, LOC106302111, LOC106305324, LOC106297227, LOC106320162, LOC106334710, LOC106313885, LOC106327983, LOC106320748, LOC106298785, LOC106315372, LOC106337526, LOC106329594, LOC106317618,
LOC106340299, LOC106312710, LOC106308208, LOC106315608, LOC106327059, LOC106328050, LOC106334217, LOC106319094, LOC106327479, LOC106300450, LOC106308040, LOC106331974, LOC106343937, LOC106331207, TRNAW-CCA, LOC106302057, LOC106331707, LOC106292914, LOC106307742, LOC106312396, LOC106339098, LOC106336126, LOC106296738, LOC106292658, LOC106318992,
LOC106316573, LOC106296003, LOC106304931, LOC106297702, LOC106333680, LOC106313338, LOC106308899, LOC106293610, LOC106301850, LOC106319525, LOC106336094, LOC106293778, LOC106335948, LOC106343713, LOC106329516, LOC106305014, LOC106300070, LOC106301688, LOC106295859, LOC106304401, LOC106321184, LOC106295479, LOC106311270, LOC106334513, LOC106323402,
LOC106341173, LOC106316944, LOC106296221, LOC106337498, LOC106318317, LOC106303225, LOC106332012, LOC106300984, LOC106319790, LOC106316132, LOC106295093, LOC106315494, LOC106336035, LOC106297153, TRNAV-AAC, LOC106312830, LOC106303823, LOC106344566, LOC106309249, LOC106323012, LOC106313051, LOC106307619, LOC106295786, LOC106301548, LOC106292784,
LOC106329687, LOC106324919, LOC106325545, LOC106312919, LOC106344212, LOC106315566, LOC106327630, LOC106327827, LOC106293678, LOC106319819, LOC106325709, LOC106325760, LOC106334504, LOC106342753, LOC106299796, LOC106303845, LOC106301084, LOC106330318, LOC106333568, LOC106328859, LOC106306647, LOC106304481, LOC106299160, LOC106327491, LOC106293814,
LOC106311632, LOC106298278, LOC106342973, LOC106326976, LOC106331370, LOC106333027, LOC106300779, LOC106319132, LOC106330703, LOC106335128, LOC106311655, LOC106334105, LOC106334570, LOC106345112, LOC106306795, LOC106341872, LOC106328066, LOC106324436, LOC106342619, LOC106305797, LOC106307207, LOC106343514, LOC106315820, LOC106309317, LOC106334927,
LOC106300681, LOC106334830, LOC106293851, LOC106339555, LOC106327480, LOC106296797, LOC106324961, LOC106313115, LOC106332564, LOC106333432, LOC106324944, LOC106328240, LOC106292438, LOC106344654, LOC106311562, LOC106308795, LOC106296491, LOC106312894, LOC106318517, LOC106344488, LOC106328719, LOC106314480, LOC106310861, LOC106309248, LOC106294946,
LOC106327319, LOC106318632, LOC106307423, LOC106317967, LOC106297511, LOC106331120, LOC106329372, LOC106328075, LOC106318609, LOC106321818, LOC106297432, LOC106331829, LOC106327302, LOC106311174, LOC106301852, LOC106338670, LOC106312787, LOC106337093, LOC106342089, LOC106323118, LOC106336499, LOC106308896, LOC106305511, LOC106338033, LOC106307305,
LOC106298839, LOC106326509, LOC106301137, LOC106301125, LOC106332426, LOC106335599, LOC106339348, LOC106299954, LOC106337106, LOC106322464, LOC106319353, LOC106344189, LOC106318746, LOC106343258, LOC106305766, LOC106330188, LOC106342602, LOC106328723, LOC106332039, LOC106313023, LOC106340895, LOC106304133, LOC106343207, LOC106330945, LOC106344096,
LOC106321577, LOC106313101, LOC106321161, LOC106316098, LOC106344495, LOC106314741, LOC106322673, LOC106318714, LOC106293423, LOC106342477, LOC106328123, LOC106340686, TRNAS-AGA, LOC106318158, LOC106319469, LOC106298493, LOC106336569, LOC106316124, LOC106320617, LOC106312063, LOC106323150, LOC106303426, LOC106294936, LOC106315675, LOC106318885,
LOC106309676, LOC106318979, LOC106325261, LOC106324647, LOC106337051, LOC106305526, LOC106305934, LOC106321767, LOC106312268, LOC106294007, LOC106321392, LOC106328671, LOC106331278, LOC106301899, LOC106306921, LOC106334050, LOC106324796, LOC106309009, LOC106318071, LOC106337307, LOC106313979, LOC106339208, LOC106317750, LOC106311371, LOC106310851,
LOC106316378, LOC106337426, LOC106301324, LOC106320041, LOC106325301, LOC106323170, LOC106324486, LOC106329624, LOC106299752, LOC106315115, LOC106306620, LOC106319667, LOC106298483, LOC106326907, LOC106292966, LOC106340872, LOC106304781, LOC106341620, LOC106309594, LOC106303473, LOC106319006, LOC106334549, LOC106305694, LOC106307884, LOC106304868,
LOC106338180, LOC106309786, LOC106334220, LOC106306616, LOC106293417, LOC106335391, LOC106296877, TRNAP-UGG, LOC106319030, LOC106312366, LOC106334469, LOC106324616, LOC106305009, LOC106340919, LOC106299035, LOC106294357, LOC106338481, LOC106336833, LOC106331292, LOC106305296, LOC106344428, LOC106332330, LOC106305129, LOC106297260, LOC106308331,
LOC106311618, LOC106334952, LOC106299699, LOC106296118, LOC106312251, LOC106311093, LOC106308849, LOC106341954, LOC106308160, LOC106300257, LOC106328716, LOC106305928, LOC106332044, LOC106310431, LOC106309192, LOC106328352, LOC106303725, LOC106326623, LOC106307160, LOC106327748, LOC106303282, LOC106318616, LOC106329354, LOC106320873, LOC106305064,
TRNAR-ACG, LOC106325940, LOC106297159, LOC106340421, LOC106307257, LOC106335220, LOC106340143, LOC106311898, LOC106320960, LOC106339202, LOC106335897, LOC106342436, LOC106293476, LOC106322439, LOC106337422, LOC106323229, LOC106310849, LOC106294921, LOC106343310, LOC106302098, LOC106317286, LOC106299346, LOC106315362, LOC106331430, LOC106326779,
LOC106306899, LOC106336311, LOC106336606, LOC106340709, LOC106334947, LOC106294988, LOC106312141, LOC106318090, LOC106302835, LOC106334800, LOC106338577, LOC106341339, LOC106298115, LOC106294092, LOC106329371, LOC106305830, LOC106304390, LOC106312638, LOC106292458, LOC106342482, LOC106305612, LOC106297171, LOC106314867, LOC106333580, LOC106307344,
LOC106317492, LOC106333864, LOC106325094, LOC106330549, LOC106303436, LOC106298711, LOC106305482, LOC106325680, LOC106324431, LOC106313552, LOC106299206, LOC106296364, LOC106296180, LOC106311815, LOC106344903, LOC106295183, LOC106342366, LOC106337319, LOC106295165, LOC106308808, LOC106319925, LOC106327241, LOC106299668, LOC106295590, LOC106294469,
LOC106339711, LOC106339546, LOC106304110, LOC106309985, LOC106344680, LOC106337135, LOC106302038, LOC106294868, LOC106320612, LOC106337117, LOC106292545, LOC106337212, LOC106335947, LOC106326669, LOC106293959, LOC106298825, LOC106333347, LOC106294321, LOC106306057, LOC106293594, LOC106323325, LOC106323988, LOC106342151, LOC106319860, LOC106343979,
LOC106308244, LOC106296404, LOC106335213, LOC106317109, LOC106332049, LOC106314962, LOC106307773, LOC106296085, LOC106333733, LOC106328443, LOC106302974, LOC106299512, LOC106317111, LOC106299884, LOC106343857, LOC106334796, LOC106332309, LOC106343692, LOC106318852, LOC106339566, LOC106331992, LOC106325416, LOC106335759, LOC106296862, LOC106329835,
LOC106315595, LOC106312289, LOC106341657, LOC106335237, LOC106294024, LOC106305099, LOC106332013, LOC106307199, LOC106329137, LOC106317375, LOC106303592, LOC106316327, LOC106329347, LOC106340644, LOC106323574, LOC106342443, LOC106326150, LOC106308167, LOC106298560, LOC106294276, LOC106301307, LOC106327825, LOC106342992, LOC106325801, LOC106332770,
LOC106335616, LOC106322530, LOC106300008, LOC106322889, LOC106343126, LOC106292732, LOC106293265, LOC106332604, LOC106331506, LOC106344813, LOC106324318, LOC106317873, LOC106322731, LOC106313177, LOC106318078, LOC106343726, LOC106340400, LOC106304187, LOC106300126, LOC106324455, LOC106304795, LOC106295218, LOC106334945, LOC106298099, LOC106331026,
LOC106331799, LOC106324368, LOC106299615, LOC106324031, LOC106292602, LOC106328983, LOC106336342, LOC106344039, LOC106301794, LOC106301402, LOC106311810, LOC106307505, LOC106295710, LOC106332761, LOC106294939, LOC106293960, LOC106340345, LOC106320918, LOC106316709, LOC106294779, LOC106325352, LOC106302560, LOC106333784, LOC106326619, LOC106295883,
LOC106318028, LOC106297156, LOC106303867, LOC106327929, LOC106322654, LOC106342142, LOC106321573, LOC106293919, LOC106298467, LOC106299543, LOC106293511, LOC106328160, LOC106339899, LOC106299875, LOC106333508, LOC106334949, LOC106338706, LOC106328174, LOC106293042, LOC106344202, LOC106327498, LOC106317398, LOC106306339, LOC106327372, LOC106323109,
LOC106318705, LOC106308051, LOC106322455, LOC106299603, LOC106340719, LOC106323065, LOC106342356, LOC106335963, LOC106319787, LOC106327481, LOC106317712, LOC106335655, LOC106307079, LOC106308847, LOC106299862, LOC106318408, LOC106319705, TRNAT-UGU, LOC106343071, LOC106299287, LOC106338941, LOC106341933, LOC106315321, LOC106304424, LOC106318064,
LOC106301012, LOC106333125, LOC106328049, TRNAR-CCG, LOC106337554, LOC106304757, LOC106296144, LOC106313240, LOC106317445, LOC106317386, LOC106336589, LOC106311079, LOC106327184, LOC106308831, LOC106292733, LOC106342735, LOC106332240, LOC106309740, LOC106311431, LOC106325585, LOC106329237, LOC106335755, LOC106305589, LOC106299247, LOC106315463,
LOC106294023, LOC106320687, LOC106304070, LOC106309567, LOC106343513, LOC106300499, LOC106293137, LOC106339970, LOC106318836, LOC106334817, LOC106296084, LOC106298540, LOC106302142, LOC106334398, LOC106316936, LOC106302520, LOC106315393, LOC106318324, LOC106345063, LOC106293596, LOC106327141, LOC106306263, LOC106301020, LOC106315539, LOC106304273,
LOC106320549, LOC106299150, LOC106344752, LOC106332048, LOC106340340, LOC106314549, LOC106337285, LOC106301272, LOC106306363, LOC106316755, LOC106318428, LOC106325712, LOC106302383, LOC106342124, LOC106337002, LOC106318723, LOC106293534, LOC106311215, LOC106309516, LOC106341676, LOC106343315, LOC106294951
